Heparin biosynthesis in Rhodinocichla rosea

Class: Glycan metabolism. Proteins placed by automatic annotation (unreviewed entries).

Member: heparosan-N-sulfate-glucuronate 5-epimerase (EC 5.1.3.17). Genes: Glce (RHOROS_R03867, A0A7K8S1D1)
  [heparosan-N-sulfate](n) = [heparan-N-sulfate](n) [RHEA:20197]
Member: [heparan sulfate]-glucosamine N-sulfotransferase (EC 2.8.2.8). Genes: Ndst1 (RHOROS_R12145, A0A7K8RGR7)
  alpha-D-glucosaminyl-[heparan sulfate](n) + 3'-phosphoadenylyl sulfate = N-sulfo-alpha-D-glucosaminyl-[heparan sulfate](n) + adenosine 3',5'-bisphosphate + 2 H(+) [RHEA:21980]
Other members. Genes: Ndst2 (RHOROS_R06075, A0A7K8RFB5), Ndst4 (RHOROS_R05514, A0A7K8S5W4)
